# Drug metabolism - other enzymes - Cimex lectularius (bed bug)
KEGG pathway clec00983
Organism: Cimex lectularius (bed bug) (Eukaryotes > Animals > Insects > other Insecta)
Projected from a reference pathway through KEGG orthologs, so not all of it need apply to this organism.
Class: Metabolism > Xenobiotics biodegradation and metabolism

[Reactions]
  5'-Deoxy-5-fluorocytidine => Doxifluridine (JP19/INN). 5'-Deoxy-5-fluorocytidine + H2O <=> 5'-Deoxy-5-fluorouridine + Ammonia (R08221, EC 3.5.4.5). Catalysed by cytidine deaminase: 106670244.
  Doxifluridine (JP19/INN) => Fluorouracil (JP19/USP/INN). 5'-Deoxy-5-fluorouridine + Orthophosphate <=> 5-FU + 5-Deoxyribose-1-phosphate (R08222, EC 2.4.2.4). Catalysed by thymidine phosphorylase: 106663889.
  Fluorouracil (JP19/USP/INN) => 5,6-Dihydro-5-fluorouracil. 5-FU + NADPH + H+ <=> 5,6-Dihydro-5-fluorouracil + NADP+ (R08226, EC 1.3.1.2). Catalysed by dihydropyrimidine dehydrogenase (NADP+): su(r) (106664100).
  5,6-Dihydro-5-fluorouracil => alpha-Fluoro-beta-ureidopropionic acid. 5,6-Dihydro-5-fluorouracil + H2O <=> alpha-Fluoro-beta-ureidopropionic acid (R08227, EC 3.5.2.2). Catalysed by dihydropyrimidinase: 106672539, 106665352.
  alpha-Fluoro-beta-ureidopropionic acid => alpha-Fluoro-beta-alanine. alpha-Fluoro-beta-ureidopropionic acid + H2O <=> alpha-Fluoro-beta-alanine + CO2 + Ammonia (R08228, EC 3.5.1.6). Catalysed by beta-ureidopropionase: 106661894.
  Fluorouracil (JP19/USP/INN) <=> 5-Fluorouridine. 5-FU + alpha-D-Ribose 1-phosphate <=> 5-Fluorouridine + Orthophosphate (R08229, EC 2.4.2.3). Catalysed by uridine phosphorylase: 106661547.
  5-Fluorouridine => 5-Fluorouridine monophosphate. 5-Fluorouridine + ATP <=> 5-Fluorouridine monophosphate + ADP (R08232, EC 2.7.1.48). Catalysed by uridine kinase: l(2)k01209 (106673379), Uck (106669550).
  5-Fluorouridine monophosphate => 5-Fluorouridine diphosphate. ATP + 5-Fluorouridine monophosphate <=> ADP + 5-Fluorouridine diphosphate (R11891, EC 2.7.4.14). Catalysed by UMP-CMP kinase: Dak1 (106665041).
  5-Fluorouridine diphosphate => 5-Fluorodeoxyuridine diphosphate. 5-Fluorodeoxyuridine diphosphate + Thioredoxin disulfide + H2O <=> 5-Fluorouridine diphosphate + Thioredoxin (R11893, EC 1.17.4.1). Catalysed by ribonucleoside-diphosphate reductase subunit M1: RnrL (106672623); ribonucleoside-diphosphate reductase subunit M2: RnrS (106663235).
  5-Fluorodeoxyuridine diphosphate => 5-Fluorodeoxyuridine triphosphate. ATP + 5-Fluorodeoxyuridine diphosphate <=> ADP + 5-Fluorodeoxyuridine triphosphate (R11895, EC 2.7.4.6). Catalysed by nucleoside-diphosphate kinase: nmdyn-D7 (106670340), nmdyn-D6 (106660973), awd (106662865).
  5-Fluorodeoxyuridine triphosphate => 5-Fluorodeoxyuridine monophosphate. 5-Fluorodeoxyuridine triphosphate + H2O <=> 5-Fluorodeoxyuridine monophosphate + Diphosphate (R11896, EC 3.6.1.23). Catalysed by dUTP diphosphatase: dUTPase (106664443).
  5-Fluorodeoxyuridine monophosphate => 5-Fluorodeoxyuridine diphosphate. ATP + 5-Fluorodeoxyuridine monophosphate <=> ADP + 5-Fluorodeoxyuridine diphosphate (R11892, EC 2.7.4.14). Catalysed by UMP-CMP kinase: Dak1.
  5-Fluorouridine diphosphate => 5-Fluorouridine triphosphate. ATP + 5-Fluorouridine diphosphate <=> ADP + 5-Fluorouridine triphosphate (R11894, EC 2.7.4.6). Catalysed by nucleoside-diphosphate kinase: nmdyn-D7, nmdyn-D6, awd.
  Fluorouracil (JP19/USP/INN) <=> Floxuridine (USP/INN). 5-FU + 2-Deoxy-D-ribose 1-phosphate <=> 5-Fluorodeoxyuridine + Orthophosphate (R08230, EC 2.4.2.4). Catalysed by thymidine phosphorylase: 106663889.
  Floxuridine (USP/INN) => 5-Fluorodeoxyuridine monophosphate. 5-Fluorodeoxyuridine + ATP <=> 5-Fluorodeoxyuridine monophosphate + ADP (R08233, EC 2.7.1.21). Catalysed by thymidine kinase: 106669414, 106665594.
  Fluorouracil (JP19/USP/INN) => 5-Fluorouridine monophosphate. 5-FU + 5-Phospho-alpha-D-ribose 1-diphosphate <=> 5-Fluorouridine monophosphate + Diphosphate (R08231, EC 2.4.2.10). Catalysed by uridine monophosphate synthetase: r-l (106669827).
  Mercaptopurine (INN) => 6-Thiourate. 6-Mercaptopurine + 2 H2O + 2 Oxygen <=> 6-Thiourate + 2 Hydrogen peroxide (R08235, EC 1.17.3.2). Catalysed by xanthine dehydrogenase/oxidase: 106669697, 106669696, 106667598, 106667714, 106667742.
  6-Thioinosine-5'-monophosphate => 6-Thioxanthine 5'-monophosphate. 6-Thioinosine-5'-monophosphate + NAD+ + H2O <=> 6-Thioxanthine 5'-monophosphate + NADH + H+ (R08240, EC 1.1.1.205). Catalysed by IMP dehydrogenase: ras (106666608).
  6-Thioxanthine 5'-monophosphate => 6-Thioguanosine monophosphate. 6-Thioxanthine 5'-monophosphate + ATP + L-Glutamine + H2O <=> 6-Thioguanosine monophosphate + AMP + Diphosphate + L-Glutamate (R08244, EC 6.3.5.2). Catalysed by GMP synthase (glutamine-hydrolysing): bur (106668449).
  6-Mercaptopurine ribonucleoside triphosphate => 6-Thioinosine-5'-monophosphate. 6-Mercaptopurine ribonucleoside triphosphate + H2O <=> 6-Thioinosine-5'-monophosphate + Diphosphate (R08243, EC 3.6.1.66). Catalysed by XTP/dITP diphosphohydrolase: 106665840.
  Hepatotoxins => R-S-Glutathione. Hepatotoxins + Glutathione <=> R-S-Glutathione (R11905, EC 2.5.1.18). Catalysed by glutathione S-transferase: 106672932, 106674273, 106666464, 106666926, 106660806, 106660807, 106669350.
  SN-38 => SN38 glucuronide. SN-38 + UDP-glucuronate <=> SN38 glucuronide + UDP (R08259, EC 2.4.1.17). Catalysed by glucuronosyltransferase: 112126170, 106669680, 106667555.
  SN38 glucuronide => SN-38. SN38 glucuronide + H2O <=> SN-38 + D-Glucuronate (R08260, EC 3.2.1.31). Catalysed by beta-glucuronidase: 106669413, 106664249.
